Bacterial secretion system - Chenggangzhangella methanolivorans
KEGG pathway cmet03070
Organism: Chenggangzhangella methanolivorans (Prokaryotes > Bacteria > Alphaproteobacteria > Chenggangzhangella)
Genes are placed on KEGG's reference pathway by orthology. The organism may not use every step.
Only part of this genome's gene assignments is listed here.
Class: Environmental Information Processing > Membrane transport

[Genes]
  gspD (K6K41_10895): general secretion pathway protein D [K02453]
  K6K41_10905: GspE/PulE family protein [K02454; EC 7.4.2.8]
  gspG (K6K41_10880): general secretion pathway protein G [K02456]
  secA (K6K41_09190): preprotein translocase subunit SecA [K03070; EC 7.4.2.8]
  secB (K6K41_14075): preprotein translocase subunit SecB [K03071]
  secD (K6K41_25855): preprotein translocase subunit SecD [K03072]
  secE (K6K41_01400): preprotein translocase subunit SecE [K03073]
  secY (K6K41_01225): preprotein translocase subunit SecY [K03076]
  ffh (K6K41_14450): signal recognition particle protein [K03106; EC 3.6.5.4]
  ftsY (K6K41_13580): fused signal recognition particle receptor [K03110]
  tatB (K6K41_25815): sec-independent protein translocase protein TatB [K03117]
  tatC (K6K41_25820): sec-independent protein translocase protein TatC [K03118]
  yajC (K6K41_25850): preprotein translocase subunit YajC [K03210]
  yidC (K6K41_13885): YidC/Oxa1 family membrane protein insertase [K03217]
  sctJ (K6K41_15480): type III secretion protein J [K03222]
  sctQ (K6K41_15450): type III secretion protein Q [K03225]
  sctR (K6K41_15445): type III secretion protein R [K03226]
  sctT (K6K41_15435): type III secretion protein T [K03228]
